A KEGG organism pathway
Organism: Stutzerimonas balearica (Prokaryotes > Bacteria > other Gammaproteobacteria > Stutzerimonas)
Projected from a reference pathway through KEGG orthologs, so not all of it need apply to this organism.

Reaction sequence 1
Step 1: Oxaloacetate + Propanoyl-CoA <=> 2-Methylcitrate. 2-Methylcitrate + CoA <=> Propanoyl-CoA + Oxaloacetate + H2O (R00931, EC 2.3.3.5). Catalysed by 2-methylcitrate synthase: CL52_08580.
Step 2: 2-Methylcitrate => 2-Methyl-trans-aconitate. 2-Methylcitrate <=> 2-Methyl-trans-aconitate + H2O (R11263, EC 4.2.1.117). Catalysed by 2-methylcitrate dehydratase (2-methyl-trans-aconitate forming): CL52_08585.
Step 3: 2-Methyl-trans-aconitate <=> (Z)-But-2-ene-1,2,3-tricarboxylate (R11264, EC 5.3.3.-). Catalysed by 2-methylaconitate isomerase: CL52_08590.
Step 4: (Z)-But-2-ene-1,2,3-tricarboxylate <=> (2S,3R)-3-Hydroxybutane-1,2,3-tricarboxylate. (2S,3R)-3-Hydroxybutane-1,2,3-tricarboxylate <=> (Z)-But-2-ene-1,2,3-tricarboxylate + H2O (R04425, EC 4.2.1.99). Catalysed by aconitate hydratase 2 / 2-methylisocitrate dehydratase: CL52_08635.
Step 5: (2S,3R)-3-Hydroxybutane-1,2,3-tricarboxylate <=> Succinate. (2S,3R)-3-Hydroxybutane-1,2,3-tricarboxylate <=> Pyruvate + Succinate (R00409, EC 4.1.3.30). Catalysed by methylisocitrate lyase: prpB (CL52_08575).
Step 6: Succinate => Fumarate. Quinone + Succinate <=> Hydroquinone + Fumarate (R02164, EC 1.3.5.1). Catalysed by succinate dehydrogenase flavoprotein subunit: sdhA (CL52_08270); succinate dehydrogenase iron-sulfur subunit: sdhB (CL52_08275); succinate dehydrogenase cytochrome b subunit: CL52_08260; succinate dehydrogenase membrane anchor subunit: CL52_08265.
Step 7: Fumarate => (S)-Malate. (S)-Malate <=> Fumarate + H2O (R01082, EC 4.2.1.2). Catalysed by fumarate hydratase, class I: CL52_15670; fumarate hydratase, class II: CL52_10860.
Step 8: (S)-Malate => Oxaloacetate. (S)-Malate + Quinone <=> Oxaloacetate + Hydroquinone (R00361, EC 1.1.5.4). Catalysed by malate dehydrogenase (quinone): CL52_15870.

Further reactions
- Propanoyl-CoA <=> Propenoyl-CoA. Electron-transferring flavoprotein + Propanoyl-CoA <=> Reduced electron-transferring flavoprotein + Propenoyl-CoA (R04432, EC 1.3.8.1). Catalysed by butyryl-CoA dehydrogenase: CL52_10095.
- Propenoyl-CoA <=> 3-Hydroxypropionyl-CoA. 3-Hydroxypropionyl-CoA <=> Propenoyl-CoA + H2O (R03045, EC 4.2.1.17). Catalysed by enoyl-CoA hydratase: CL52_10055; 3-hydroxyacyl-CoA dehydrogenase / enoyl-CoA hydratase / 3-hydroxybutyryl-CoA epimerase / enoyl-CoA isomerase: fadB (CL52_08760), fadB (CL52_12030).
- 3-Oxopropanoate => Acetyl-CoA. 3-Oxopropanoate + CoA + NAD+ <=> Acetyl-CoA + CO2 + NADH + H+ (R00705, EC 1.2.1.18, 1.2.1.27). Catalysed by malonate-semialdehyde dehydrogenase (acetylating) / methylmalonate-semialdehyde dehydrogenase: CL52_10050, CL52_02280.
- 3-Oxopropanoate => Acetyl-CoA. 3-Oxopropanoate + CoA + NADP+ <=> Acetyl-CoA + CO2 + NADPH + H+ (R00706, EC 1.2.1.18). Catalysed by malonate-semialdehyde dehydrogenase (acetylating) / methylmalonate-semialdehyde dehydrogenase: CL52_10050, CL52_02280.
- Propanoyl-CoA <=> Propionyladenylate. Propionyladenylate + CoA <=> AMP + Propanoyl-CoA (R00926, EC 6.2.1.1). Catalysed by acetyl-CoA synthetase: CL52_12110.
- Propionyladenylate <=> Propanoate. ATP + Propanoate <=> Diphosphate + Propionyladenylate (R01354, EC 6.2.1.1). Catalysed by acetyl-CoA synthetase: CL52_12110.
- Propanoyl phosphate <=> Propanoyl-CoA. Propanoyl-CoA + Orthophosphate <=> Propanoyl phosphate + CoA (R00921, EC 2.3.1.8). Catalysed by phosphate acetyltransferase: CL52_15765.
- Enzyme N6-(dihydrolipoyl)lysine => Enzyme N6-(lipoyl)lysine. Enzyme N6-(dihydrolipoyl)lysine + NAD+ <=> Enzyme N6-(lipoyl)lysine + NADH + H+ (R07618, EC 1.8.1.4). Catalysed by dihydrolipoyl dehydrogenase: CL52_08290.
- Propanoate <=> Propanoyl phosphate. ATP + Propanoate <=> ADP + Propanoyl phosphate (R01353, EC 2.7.2.1). Catalysed by acetate kinase: CL52_15760.
- Propenoyl-CoA => Propanoyl-CoA. Propanoyl-CoA + NADP+ <=> Propenoyl-CoA + NADPH + H+ (R00919, EC 1.3.1.-). Catalysed by acrylyl-CoA reductase (NADPH): CL52_11010.
- 3-Oxopropanoate <=> beta-Alanine. L-Alanine + 3-Oxopropanoate <=> Pyruvate + beta-Alanine (R00907, EC 2.6.1.18). Catalysed by beta-alanine--pyruvate transaminase: CL52_00875.
- Acetyl-CoA => Malonyl-CoA. ATP + Acetyl-CoA + HCO3- <=> ADP + Orthophosphate + Malonyl-CoA (R00742, EC 6.4.1.2). Catalysed by acetyl-CoA carboxylase, biotin carboxylase subunit: CL52_04685; acetyl-CoA carboxylase carboxyl transferase subunit alpha: CL52_12920; acetyl-CoA carboxylase carboxyl transferase subunit beta: CL52_11670; acetyl-CoA carboxylase biotin carboxyl carrier protein: CL52_04690.
- (S)-Methylmalonate semialdehyde => Propanoyl-CoA. (S)-Methylmalonate semialdehyde + CoA + NAD+ <=> Propanoyl-CoA + CO2 + NADH + H+ (R00935, EC 1.2.1.27). Catalysed by malonate-semialdehyde dehydrogenase (acetylating) / methylmalonate-semialdehyde dehydrogenase: CL52_10050, CL52_02280.
- Succinate <=> Succinyl-CoA. ATP + Succinate + CoA <=> ADP + Orthophosphate + Succinyl-CoA (R00405, EC 6.2.1.5). Catalysed by succinyl-CoA synthetase alpha subunit: CL52_08300; succinyl-CoA synthetase beta subunit: sucC (CL52_08295).

Name of this pathway: Propanoate metabolism - Stutzerimonas balearica
KEGG pathway pbm00640
Class: Metabolism > Carbohydrate metabolism

Modules complete in this genome
- Methylcitrate cycle (M00982)
